3-deoxy-D-manno-octulosonate biosynthesis in Granulosicoccus antarcticus IMCC3135

Class: Carbohydrate biosynthesis. Proteins placed by automatic annotation (unreviewed entries).

Sub-pathway: 3-deoxy-D-manno-octulosonate from D-ribulose 5-phosphate
Step 2 of 3: 3-deoxy-8-phosphooctulonate synthase (EC 2.5.1.55). Genes: kdsA (IMCC3135_23805, A0A2Z2P0V5)
  D-arabinose 5-phosphate + phosphoenolpyruvate + H2O = 3-deoxy-alpha-D-manno-2-octulosonate-8-phosphate + phosphate [RHEA:14053]
